7-cyano-7-deazaguanine biosynthesis in Clostridium pasteurianum BC1

Class: Purine metabolism. Proteins placed by automatic annotation (unreviewed entries).

Member: 6-carboxytetrahydropterin synthase (EC 4.1.2.50). Genes: Clopa_0683 (R4K7V5)
  7,8-dihydroneopterin 3'-triphosphate + H2O = 6-carboxy-5,6,7,8-tetrahydropterin + triphosphate + acetaldehyde + 2 H(+) [RHEA:27966]
Member: 7-carboxy-7-deazaguanine synthase (EC 4.3.99.3). Genes: queE (Clopa_0684, R4K1R4)
  6-carboxy-5,6,7,8-tetrahydropterin + H(+) = 7-carboxy-7-carbaguanine + NH4(+) [RHEA:27974]
Member: 7-cyano-7-deazaguanine synthase (EC 6.3.4.20). Genes: queC (Clopa_3253, R4KC18)
  7-carboxy-7-carbaguanine + NH4(+) + 2 ATP = 7-cyano-7-carbaguanine + 2 AMP + 2 diphosphate + 2 H(+) [RHEA:27982]
